Selenocysteinyl-tRNA(Sec) biosynthesis in Legionella israelensis

Class: Aminoacyl-tRNA biosynthesis. Proteins placed by automatic annotation (unreviewed entries).

Sub-pathway: L-seryl-tRNA(Sec) from L-serine and tRNA(Sec)
Step 1 of 1: serine--tRNA ligase (EC 6.1.1.11). Genes: serS (Lisr_2222, A0A0W0V7R1)
  tRNA(Sec) + L-serine + ATP = L-seryl-tRNA(Sec) + AMP + diphosphate + H(+) [RHEA:42580]
  tRNA(Ser) + L-serine + ATP = L-seryl-tRNA(Ser) + AMP + diphosphate + H(+) [RHEA:12292]
